MapMan bin: Vesicle trafficking > Golgi-ER retrograde trafficking > Coat protein I (COPI) coatomer machinery > coat protein complex > subunit alpha
Species: Medicago truncatula
Database: MapMan bin assignment (PLAZA 5.0)
Identifier: 22.2.1.1.1
Parent bin: Vesicle trafficking > Golgi-ER retrograde trafficking > Coat protein I (COPI) coatomer machinery > coat protein complex

Genes assigned to this bin (2):
- Medtr1g090827
- Medtr4g071130
